Pathway: Penicillin and cephalosporin biosynthesis - Mycolicibacterium smegmatis MC2 155
KEGG pathway msb00311
Organism: Mycolicibacterium smegmatis MC2 155 (Prokaryotes > Bacteria > Actinomycetota > Mycolicibacterium)
Genes are placed on KEGG's reference pathway by orthology. The organism may not use every step.
Class: Metabolism > Biosynthesis of other secondary metabolites

Reactions:
Penicillin => Penicilloic acid. Penicillin + H2O <=> Penicilloic acid (R06363, EC 3.5.2.6). Catalysed by beta-lactamase class A: LJ00_13230, LJ00_30630.

Other genes on the map:
LJ00_10445: acyl-CoA:6-aminopenicillanic acid acyl-transferase [K19200]
